Organism: Falsihalocynthiibacter arcticus. Proteins placed by automatic annotation (unreviewed entries).

Sub-pathway: UDP-alpha-D-glucuronate from UDP-alpha-D-glucose
Step 1 of 1: UDP-glucose 6-dehydrogenase (EC 1.1.1.22). Genes: RC74_05645 (A0A126UXP3), RC74_06375 (A0A126UY07)
  UDP-alpha-D-glucose + 2 NAD(+) + H2O = UDP-alpha-D-glucuronate + 2 NADH + 3 H(+) [RHEA:23596]

Pathway: UDP-alpha-D-glucuronate biosynthesis (nucleotide-sugar biosynthesis) in Falsihalocynthiibacter arcticus.
